Organism: Candidatus Methanoperedens nitratireducens. Proteins placed by automatic annotation (unreviewed entries).

Other members. Genes: ANME2D_00183 (A0A062VBP8), MNV_120030 (A0A284VJM9), MNV_740002 (A0A284VT36)

Pathway: Fe-Mo cofactor biosynthesis (cofactor biosynthesis) in Candidatus Methanoperedens nitratireducens.
